Cell wall organisation > cellulose > cellulose synthase complex (CSC) > microtubule-dependent CSC insertion > microtubule-interacting protein (CC)
Helianthus annuus, MapMan bin assignment (PLAZA 5.0)

Identifier: 21.1.1.4.1
Parent bin: Cell wall organisation > cellulose > cellulose synthase complex (CSC) > microtubule-dependent CSC insertion

Genes assigned to this bin (7):
- HanXRQChr15g0490291
- HanXRQChr05g0150771
- HanXRQChr07g0188031
- HanXRQChr15g0490281
- HanXRQChr02g0048771
- HanXRQChr09g0263711
- HanXRQChr14g0449071
